# Photosynthesis > photophosphorylation > chlororespiration > NADH dehydrogenase-like (NDH) complex > lumen subcomplex L > component PnsL2/PQL1

Organism: Actinidia chinensis
Source: MapMan bin assignment (PLAZA 5.0)

Genes assigned to this bin (1):
- Actinidia31910

Identifier: 1.1.8.1.4.2
Parent bin: Photosynthesis > photophosphorylation > chlororespiration > NADH dehydrogenase-like (NDH) complex > lumen subcomplex L
